5-methoxycarbonylmethyl-2-thiouridine-tRNA biosynthesis in Ramphastos sulfuratus

Class: tRNA modification. Proteins placed by automatic annotation (unreviewed entries).

Member: tRNA carboxymethyluridine synthase (EC 2.3.1.311). Genes: Elp3 (RAMSUL_R08426, A0A852BN44)
  uridine(34) in tRNA + acetyl-CoA + S-adenosyl-L-methionine + H2O = 5-(carboxymethyl)uridine(34) in tRNA + 5'-deoxyadenosine + L-methionine + CoA + 2 H(+) [RHEA:61020]
Other members. Genes: Elp6 (RAMSUL_R05763, A0A852CKG1), Urm1 (RAMSUL_R11533, A0A852CM53), Elp2 (RAMSUL_R11964, A0A852CPL1)
